L-proline biosynthesis in Peptostreptococcus stomatis DSM 17678

Class: Amino-acid biosynthesis. Proteins placed by automatic annotation (unreviewed entries).

Sub-pathway: L-proline from L-glutamate 5-semialdehyde
Step 1 of 1: pyrroline-5-carboxylate reductase (EC 1.5.1.2). Genes: proC (HMPREF0634_0172, E0E1I9)
  L-proline + NADP(+) = (S)-1-pyrroline-5-carboxylate + NADPH + 2 H(+) [RHEA:14109]
  L-proline + NAD(+) = (S)-1-pyrroline-5-carboxylate + NADH + 2 H(+) [RHEA:14105]
